Oxidative phosphorylation in Paucidesulfovibrio gracilis DSM 16080

Class: Energy metabolism. Proteins placed by automatic annotation (unreviewed entries).

Member: cytochrome-c oxidase (EC 7.1.1.9). Genes: SAMN02745704_01443 (A0A1T4WWQ6)
  4 Fe(II)-[cytochrome c] + O2 + 8 H(+)(in) = 4 Fe(III)-[cytochrome c] + 2 H2O + 4 H(+)(out) [RHEA:11436]
